Resolution of AP sites via the multiple-nucleotide patch replacement pathway

Organism: Drosophila melanogaster
Source: Reactome R-DME-110373; GO: base-excision repair, gap-filling (GO:0006287)

Inferred computationally, by protein orthology, from the curated human pathway; names of forms and residue numbers follow that pathway's proteins.

Part of: Resolution of Abasic Sites (AP sites)
Child pathways:
- PCNA-Dependent Long Patch Base Excision Repair

References, PMID: 10559261, 10460157, 10583946, 9214649, 11440997, 11601988

Steps:

1. Oxidative damage to the AP site
Reaction: APEX1:SSB(AP->5'-dRP)-dsDNA → APEX1:SSB(5'-ddRP)-dsDNA
Location: nucleoplasm
Where:
  APEX1:SSB(AP->5'-dRP)-dsDNA = complex of APEX1 (Rrp1), Ghost homologue of SSB(AP->5'-dRP)-dsDNA
  APEX1:SSB(5'-ddRP)-dsDNA = complex of Ghost homologue of SSB(5'-ddRP)-dsDNA, APEX1 (Rrp1)
References, PMID: 9214649, 7915006
Follows, from another pathway: APEX1 mediates endonucleolytic cleavage at the 5' side of the AP site (in Resolution of Abasic Sites (AP sites))

Members (sub-pathways included) (15): CG8142, Chrac-14, DNAlig1, Fen1, Gnf1, PCNA, PolE1, PolE2, PolE4, RPA2, RPA3, RfC3, RfC38, RfC4, Rrp1